Organism: Utricularia gibba
Source: MapMan bin assignment (PLAZA 5.0)

Genes assigned to this bin (6):
unitig_749.g13974, unitig_32.g10837, unitig_748.g8312, unitig_21.g20006, unitig_0.g2381, unitig_578.g16763

MapMan bin: Nutrient uptake > metal homeostasis > iron > regulation > signal transduction factor (PRI1)
Identifier: 25.4.2.1.2
Parent bin: Nutrient uptake > metal homeostasis > iron > regulation
